MapMan bin: Phytohormone action > jasmonic acid > perception and signal transduction > receptor complex > component JAZ
Species: Setaria italica
Database: MapMan bin assignment (PLAZA 5.0)
Identifier: 11.7.2.1.2
Parent bin: Phytohormone action > jasmonic acid > perception and signal transduction > receptor complex

Genes assigned to this bin (3):
- Seita.2G388400
- Seita.9G252500
- Seita.9G371000
